Sufu
Organism: Rattus norvegicus (translated from human by orthology)
Evidence: text mining, prediction, high-throughput screens or automatic expansion of pathway diagrams; not curated as such by hand
Identifier: A0A8I6A606

Text-mined or predicted regulation:
- Sox10 (Transcription factor SOX-10) induces transcription of Sufu [ExTRI; PMID 21098272]
- Transcription factors without a cited paper, each regulates transcription of Sufu: A0A8I5ZMQ8 [ENCODE-proximal, PAZAR, DoRothEA confidence D]; Egr1, Fos, Foxa1, Gata2, Gata3, Hnf4a, Prdm14, Runx1, Tal1, Tfap2c [PAZAR, DoRothEA confidence D]; Rad21 [ENCODE-proximal]